Lipoprotein biosynthesis (diacylglyceryl transfer) in Sporosarcina pasteurii

Class: Protein modification. Proteins placed by automatic annotation (unreviewed entries).

Member: phosphatidylglycerol--prolipoprotein diacylglyceryl transferase (EC 2.5.1.145). Genes: lgt_1 (NCTC4822_01350, A0A380BN49), lgt_2 (NCTC4822_02663, A0A380C9Q5)
  L-cysteinyl-[prolipoprotein] + a 1,2-diacyl-sn-glycero-3-phospho-(1'-sn-glycerol) = an S-1,2-diacyl-sn-glyceryl-L-cysteinyl-[prolipoprotein] + sn-glycerol 1-phosphate + H(+) [RHEA:56712]
